Gemmobacter-aquarius (paromita98/RECONSTRUCTION-OF-GENOME-SCALE-METABOLIC-MODEL): chlorophyll b2 biosynthesis
Organism: Paragemmobacter aquarius
3 reactions.

1. chlorophyllide-a:phytyl-diphosphate phytyltransferase, EC 2.5.1.62
   H+ + Phytyl diphosphate + Chlorophyllide <-> PPi + Chlorophyll a  (cytosol)
   KEGG R06284; MetaNetX MNXR110108

2. 7(1)-hydroxychlorophyllide-a,NADPH:oxygen 7(1)-oxidoreductase, EC 1.14.13.122, 1.13.12.14
   H+ + O2 + NADPH + 7-Hydroxychlorophyllide a -> 2 H2O + NADP + Chlorophyllide b  (cytosol)

3. chlorophyllide-b:phytyl-diphosphate phytyltransferase, EC 2.5.1.62
   Phytyl diphosphate + Chlorophyllide b <-> PPi + H+ + Chlorophyll b  (cytosol)